# RNA processing > organelle machinery > pre-mRNA splicing > plastidial RNA splicing > group-II intron splicing > RNA helicase (ISE2)

Organism: Sequoiadendron giganteum
Source: MapMan bin assignment (PLAZA 5.0)

Genes assigned to this bin (2):
- SEGI_16770
- SEGI_21456

Identifier: 16.11.4.1.1.3
Parent bin: RNA processing > organelle machinery > pre-mRNA splicing > plastidial RNA splicing > group-II intron splicing
